Organism: Malus domestica
Source: MapMan bin assignment (PLAZA 5.0)

AMP deaminase activities (4):
MD00G1061700, MD10G1317700, MD12G1171800, MD13G1080600

IMP dehydrogenase (3):
MD05G1237000, MD05G1237500, MD10G1213800

Synthetase (2):
MD14G1105600, MD06G1084500

MapMan bin: Nucleotide metabolism > purines > GMP biosynthesis
Identifier: 6.1.2
Parent bin: Nucleotide metabolism > purines
Child terms with annotated genes: Nucleotide metabolism > purines > GMP biosynthesis > AMP deaminase activities (4); Nucleotide metabolism > purines > GMP biosynthesis > IMP dehydrogenase (IMPDH) (3); Nucleotide metabolism > purines > GMP biosynthesis > GMP synthetase (GMPS) (2)
